Organism: Mangrovimonas yunxiaonensis. Proteins placed by automatic annotation (unreviewed entries).

Sub-pathway: N-formimidoyl-L-glutamate from L-histidine
Step 1 of 3: histidine ammonia-lyase (EC 4.3.1.3). Genes: IA57_12535 (A0A084THQ3)
  L-histidine = trans-urocanate + NH4(+) [RHEA:21232]
Step 2 of 3: urocanate hydratase (EC 4.2.1.49). Genes: IA57_02060 (A0A084TP03)
  4-imidazolone-5-propanoate = trans-urocanate + H2O [RHEA:13101]
Step 3 of 3: imidazolonepropionase (EC 3.5.2.7). Genes: hutI (IA57_12170, A0A084THJ2)
  4-imidazolone-5-propanoate + H2O = N-formimidoyl-L-glutamate [RHEA:23660]

Pathway: L-histidine degradation into L-glutamate (amino-acid degradation) in Mangrovimonas yunxiaonensis.
